EMBL GEMs Demequina globuliformis NBRC 106266: Pyruvate metabolism
Organism: Demequina globuliformis NBRC 106266
9 reactions and 9 genes.
The model file names no subsystems; reactions are grouped by the subsystem or pathway that their identifiers have in BiGG, VMH, KEGG or MetaCyc, so a group may be only a fragment of its pathway.

reaction | equation | compartment | EC | gene rule | PMID
Acetate kinase | Acetate + ATP <-> Acetyl phosphate + ADP | cytosol | 2.7.2.15 | WP_062076872.1 or WP_062077357.1 | -
Phosphotransacetylase | Acetyl-CoA + Phosphate <-> Acetyl phosphate + CoA | cytosol | 2.3.1.8 | WP_062076871.1 | -
Acetyl-CoA synthetase | Acetate + ATP + CoA -> Acetyl-CoA + AMP + Diphosphate | cytosol | 6.2.1.1 | WP_062077591.1 | -
Acetaldehyde dehydrogenase (acetylating) | Acetaldehyde + CoA + NAD+ <-> Acetyl-CoA + H+ + NADH | cytosol | 1.2.1.10 | WP_062076681.1 | -
Aldose reductase (acetol) | Acetol + H+ + NADPH -> (S)-Propane-1,2-diol + NADP+ | cytosol | - | - | -
Oxaloacetate decarboxylase | H+ + Oxaloacetate -> CO2 + Pyruvate | cytosol | 4.1.1.3 | WP_062077180.1 | -
Pyruvate formate lyase | CoA + Pyruvate -> Acetyl-CoA + Formate | cytosol | 2.3.1.54 | WP_062076687.1 or (WP_062076686.1 and WP_062076687.1) | -
Alcohol dehydrogenase  reverse rxn  acetaldehyde   ethanol | Acetaldehyde + H+ + NADH -> Ethanol + NAD+ | cytosol | 1.1.1.71 | WP_062077065.1 | -
Alcohol dehydrogenase (ethanol) | Ethanol + NAD+ <-> Acetaldehyde + H+ + NADH | cytosol | 1.1.1.71 | WP_062077065.1 | -

Genes: WP_062076681.1, WP_062076872.1, WP_062077357.1, WP_062077591.1, WP_062077065.1, WP_062077180.1, WP_062076687.1, WP_062076686.1, WP_062076871.1